Organism: Manihot esculenta

Inferred computationally, by protein orthology, from the curated rice pathway; names of forms and residue numbers follow that pathway's proteins.

Steps in order:

(1) Methionine adenosyltransferase
Equation: L-Met + ATP + H2O -> AdoMet + Pi + PPi
Takes place in: cytosol
Catalyst: Homologues of S-adenosylmethionine synthetase (LOC_OS05G04510.1), methionine adenosyltransferase activity (EC 2.5.1.6)
Where:
  L-Met = L-methionine zwitterion
  AdoMet = S-adenosyl-L-methionine zwitterion
  Homologues of S-adenosylmethionine synthetase (LOC_OS05G04510.1) = any of LOC110615129, LOC110613582
Follows, from another pathway: 5-methyltetrahydropteroyltriglutamate--homocysteine S-methyltransferase
Next: step 2

(2) 1-aminocyclopropane-1-carboxylate synthase
Equation: AdoMet -> 5'-methylthioadenosine + 1-aminocyclopropane-1-carboxylate
Takes place in: cytosol
Catalyst: aminocyclopropane carboxylate synthetase, 1-aminocyclopropane-1-carboxylate synthase activity (EC 4.4.1.14)
Where:
  5'-methylthioadenosine = 5'-S-methyl-5'-thioadenosine
  1-aminocyclopropane-1-carboxylate = 1-aminocyclopropanecarboxylic acid
  aminocyclopropane carboxylate synthetase = any of Homologues of aminocyclopropane carboxylate synthase (LOC_OS04G48850.1), Homologues of aminocyclopropane carboxylase synthase (LOC_OS01G09700.1), Homologues of aminocyclopropane carboxylase synthase (LOC_OS03G51740.1)
  Homologues of aminocyclopropane carboxylate synthase (LOC_OS04G48850.1) = any of LOC110615063, LOC110623138
  Homologues of aminocyclopropane carboxylase synthase (LOC_OS01G09700.1) = any of LOC110610310, LOC110604211
  Homologues of aminocyclopropane carboxylase synthase (LOC_OS03G51740.1) = any of LOC110628831, LOC110630477, LOC110605770
Next: step 3
Leads on, in another pathway, to: Methylthioadenosine nucleosidase

(3) 1-aminocyclopropane-1-carboxylate oxidase
Equation: 1-aminocyclopropane-1-carboxylate + AscH- + O2 -> CO2 + H2O + L-dehydro-ascorbate + ethylene + HCN
Takes place in: cytosol
Catalyst: Homologues of 1-aminocyclopropane-1-carboxylate oxidase protein (LOC_OS09G27820.1), 1-aminocyclopropane-1-carboxylate oxidase activity (EC 1.14.17.4)
Where:
  AscH- = L-ascorbate
  ethylene = ethene
  HCN = hydrogen cyanide
  Homologues of 1-aminocyclopropane-1-carboxylate oxidase protein (LOC_OS09G27820.1) = any of LOC110602827, LOC110629005, LOC110627264

Genes (12): LOC110602827, LOC110604211, LOC110605770, LOC110610310, LOC110613582, LOC110615063, LOC110615129, LOC110623138, LOC110627264, LOC110628831, LOC110629005, LOC110630477

Pathway: Ethylene biosynthesis from methionine
Plant Reactome R-MES-1119334; GO: ethylene biosynthetic process (GO:0009693)

Part of: Ethylene biosynthesis and signaling